L-lysine degradation via saccharopine pathway in Sphingobacterium lactis

Class: Amino-acid degradation. Proteins placed by automatic annotation (unreviewed entries).

Sub-pathway: glutaryl-CoA from L-lysine
Step 6 of 6: dihydrolipoyllysine-residue succinyltransferase (EC 2.3.1.61). Genes: SAMN05421877_11222 (A0A1H6BWK3)
  N(6)-[(R)-dihydrolipoyl]-L-lysyl-[protein] + succinyl-CoA = N(6)-[(R)-S(8)-succinyldihydrolipoyl]-L-lysyl-[protein] + CoA [RHEA:15213]
